MapMan bin: Phytohormone action > abscisic acid > perception and signalling > receptor activities > cytoplasm-localized receptor complex > receptor component PYL/RCAR
Species: Brassica oleracea
Database: MapMan bin assignment (PLAZA 5.0)
Identifier: 11.1.2.1.1.1
Parent bin: Phytohormone action > abscisic acid > perception and signalling > receptor activities > cytoplasm-localized receptor complex

Genes assigned to this bin (24):
- BolC3t14893H
- BolC4t28163H
- BolC9t59890H
- BolC7t45430H
- BolC6t37934H
- BolC3t14199H
- BolC2t08006H
- BolC5t30791H
- BolC3t15076H
- BolC2t09096H
- BolC8t48524H
- BolC7t43549H
- BolC4t22328H
- BolC5t28849H
- BolC1t01235H
- BolC4t28319H
- BolC3t12816H
- BolC9t55749H
- BolC1t01132H
- BolC9t57165H
- BolC8t51410H
- BolC4t22539H
- BolC7t43458H
- BolC1t02384H
